Organism: Populus trichocarpa
Source: MapMan bin assignment (PLAZA 5.0)

Genes assigned to this bin (15):
LOC18106784 LOC7466932 LOC7472481 LOC7473232 LOC7477805 LOC7480808 LOC7484631 LOC7485738 LOC7485932 LOC7486873 LOC7486874 LOC7487856 LOC7490079 LOC7491586 LOC7492406

MapMan bin: Solute transport > primary active transport > P-type ATPase superfamily > P4 family > phospholipid flippase complex > P4-type ATPase component ALA
Identifier: 24.1.2.4.1.1
Parent bin: Solute transport > primary active transport > P-type ATPase superfamily > P4 family > phospholipid flippase complex
